# External stimuli response > light > UV-B light > transcriptional regulator (HY5)

Organism: Chlamydomonas reinhardtii
Source: MapMan bin assignment (PLAZA 5.0)

Genes assigned to this bin (1):
- CHLRE_06g310500v5 (uncharacterized protein)

Identifier: 26.1.3.2
Parent bin: External stimuli response > light > UV-B light
